Pathway: Valine, leucine and isoleucine degradation - Alkaliphilus metalliredigens
KEGG pathway amt00280
Organism: Alkaliphilus metalliredigens (Prokaryotes > Bacteria > Clostridia > Alkaliphilus)
The steps and any description are KEGG's general ones. This genome's genes are matched to them by orthology.
Class: Metabolism > Amino acid metabolism

Propanoyl-CoA metabolism, propanoyl-CoA => succinyl-CoA (module M00741, partly present):
Step 1: Propanoyl-CoA => (S)-Methylmalonyl-CoA. Reaction R01859. No gene is listed for this step.
Step 2: (S)-Methylmalonyl-CoA <=> (R)-Methylmalonyl-CoA. (R)-Methylmalonyl-CoA <=> (S)-Methylmalonyl-CoA (R02765, EC 5.1.99.1). Catalysed by methylmalonyl-CoA/ethylmalonyl-CoA epimerase: Amet_4539.
Step 3: (R)-Methylmalonyl-CoA <=> Succinyl-CoA (R00833, EC 5.4.99.2). Catalysed by methylmalonyl-CoA mutase, N-terminal domain: Amet_4542; methylmalonyl-CoA mutase, C-terminal domain: Amet_4541.

Further reactions:
- L-Leucine <=> 4-Methyl-2-oxopentanoate. L-Leucine + 2-Oxoglutarate <=> 4-Methyl-2-oxopentanoate + L-Glutamate (R01090, EC 2.6.1.42). Catalysed by branched-chain amino acid aminotransferase: Amet_0783, Amet_3334.
- Enzyme N6-(dihydrolipoyl)lysine => Enzyme N6-(lipoyl)lysine. Enzyme N6-(dihydrolipoyl)lysine + NAD+ <=> Enzyme N6-(lipoyl)lysine + NADH + H+ (R07618, EC 1.8.1.4). Catalysed by dihydrolipoyl dehydrogenase: Amet_1254, Amet_2023.
- (S)-2-Methylbutanoyl-CoA => 2-Methylbut-2-enoyl-CoA. (S)-2-Methylbutanoyl-CoA + Acceptor <=> 2-Methylbut-2-enoyl-CoA + Reduced acceptor (R03172, EC 1.3.8.1). Catalysed by butyryl-CoA dehydrogenase: Amet_3091.
- Acetyl-CoA <=> Acetoacetyl-CoA. 2 Acetyl-CoA <=> CoA + Acetoacetyl-CoA (R00238, EC 2.3.1.9). Catalysed by acetyl-CoA C-acetyltransferase: Amet_4630.
- 2-Methylpropanoyl-CoA => 2-Methylprop-2-enoyl-CoA. 2-Methylpropanoyl-CoA + Acceptor <=> 2-Methylprop-2-enoyl-CoA + Reduced acceptor (R02661, EC 1.3.8.1). Catalysed by butyryl-CoA dehydrogenase: Amet_3091.
- L-Valine <=> 3-Methyl-2-oxobutanoic acid. L-Valine + 2-Oxoglutarate <=> 3-Methyl-2-oxobutanoic acid + L-Glutamate (R01214, EC 2.6.1.42). Catalysed by branched-chain amino acid aminotransferase: Amet_0783, Amet_3334.
- L-Isoleucine <=> (S)-3-Methyl-2-oxopentanoic acid. L-Isoleucine + 2-Oxoglutarate <=> (S)-3-Methyl-2-oxopentanoic acid + L-Glutamate (R02199, EC 2.6.1.42). Catalysed by branched-chain amino acid aminotransferase: Amet_0783, Amet_3334.
- L-3-Aminoisobutanoate <=> (S)-Methylmalonate semialdehyde. L-3-Aminoisobutanoate + 2-Oxoglutarate <=> (S)-Methylmalonate semialdehyde + L-Glutamate (R04188, EC 2.6.1.22). Catalysed by 4-aminobutyrate aminotransferase / (S)-3-amino-2-methylpropionate transaminase / 5-aminovalerate transaminase: Amet_0697.
